L-lysine biosynthesis via DAP pathway in Salinicoccus kekensis

Class: Amino-acid biosynthesis. Proteins placed by automatic annotation (unreviewed entries).

Sub-pathway: (S)-tetrahydrodipicolinate from L-aspartate
Step 1 of 4: aspartate kinase (EC 2.7.2.4). Genes: SAMN05878391_0407 (A0A285U932)
  L-aspartate + ATP = 4-phospho-L-aspartate + ADP [RHEA:23776]
Step 2 of 4: aspartate-semialdehyde dehydrogenase (EC 1.2.1.11). Genes: asd (SAMN05878391_0638, A0A285UEG0)
  L-aspartate 4-semialdehyde + phosphate + NADP(+) = 4-phospho-L-aspartate + NADPH + H(+) [RHEA:24284]
Step 3 of 4: 4-hydroxy-tetrahydrodipicolinate synthase (EC 4.3.3.7). Genes: dapA (SAMN05878391_0637, A0A285UAL9)
  L-aspartate 4-semialdehyde + pyruvate = (2S,4S)-4-hydroxy-2,3,4,5-tetrahydrodipicolinate + H2O + H(+) [RHEA:34171]
Step 4 of 4: 4-hydroxy-tetrahydrodipicolinate reductase (EC 1.17.1.8). Genes: dapB (SAMN05878391_0636, A0A285UAW3)
  (S)-2,3,4,5-tetrahydrodipicolinate + NADP(+) + H2O = (2S,4S)-4-hydroxy-2,3,4,5-tetrahydrodipicolinate + NADPH + H(+) [RHEA:35331]
  (S)-2,3,4,5-tetrahydrodipicolinate + NAD(+) + H2O = (2S,4S)-4-hydroxy-2,3,4,5-tetrahydrodipicolinate + NADH + H(+) [RHEA:35323]

Sub-pathway: L-lysine from DL-2,6-diaminopimelate
Step 1 of 1: diaminopimelate decarboxylase (EC 4.1.1.20). Genes: lysA (SAMN05878391_0632, A0A285UAL1)
  meso-2,6-diaminopimelate + H(+) = L-lysine + CO2 [RHEA:15101]

Sub-pathway: LL-2,6-diaminopimelate from (S)-tetrahydrodipicolinate (acetylase route)
Step 1 of 3: tetrahydrodipicolinate N-acetyltransferase (EC 2.3.1.89). Genes: dapH (SAMN05878391_0635, A0A285UFA1)
  (S)-2,3,4,5-tetrahydrodipicolinate + acetyl-CoA + H2O = L-2-acetamido-6-oxoheptanedioate + CoA [RHEA:13085]
